A KEGG organism pathway
Organism: Spirosoma foliorum (Prokaryotes > Bacteria > Bacteroidota > Spirosoma)
The steps and any description are KEGG's general ones. This genome's genes are matched to them by orthology.

[Genes]
- H3H32_29900: anthranilate synthase component I family protein [K01657; EC 4.1.3.27]
- H3H32_03995: aminodeoxychorismate/anthranilate synthase component II [K01658; EC 4.1.3.27]
- H3H32_29905: aminodeoxychorismate/anthranilate synthase component II [K01658; EC 4.1.3.27]
- H3H32_14485: PhzF family phenazine biosynthesis protein [K06998; EC 5.3.3.17]
- H3H32_26100: AMP-binding protein [K01897; EC 6.2.1.3]
- H3H32_32795: AMP-binding protein [K01897; EC 6.2.1.3]
- H3H32_23245: response regulator [K10914]
- H3H32_24000: response regulator [K10914]
- H3H32_12470: GTP cyclohydrolase II [K01497; EC 3.5.4.25]
- ribD (H3H32_19370): bifunctional diaminohydroxyphosphoribosylaminopyrimidine deaminase/5-amino-6-(5-phosphoribosylamino)uracil reductase RibD [K11752; EC 3.5.4.26, 1.1.1.193]
- H3H32_23675: DMT family transporter [K09936]
- H3H32_07030: efflux transporter outer membrane subunit [K18139]
- H3H32_08660: TolC family protein [K18139]
- H3H32_10390: efflux transporter outer membrane subunit [K18139]
- H3H32_12325: efflux transporter outer membrane subunit [K18139]
- H3H32_24170: efflux transporter outer membrane subunit [K18139]
- H3H32_26855: TolC family protein [K18139]
- H3H32_25070: peptidase domain-containing ABC transporter [K20344]
- H3H32_00110: HlyD family efflux transporter periplasmic adaptor subunit [K20345]
- H3H32_25065: HlyD family efflux transporter periplasmic adaptor subunit [K20345]
- H3H32_36950: HlyD family efflux transporter periplasmic adaptor subunit [K20345]
- yidC (H3H32_12280): membrane protein insertase YidC [K03217]
- secDF (H3H32_29660): protein translocase subunit SecDF [K12257]
- secE (H3H32_25260): preprotein translocase subunit SecE [K03073]
- secG (H3H32_17855): preprotein translocase subunit SecG [K03075]
- secY (H3H32_32550): preprotein translocase subunit SecY [K03076]
- yajC (H3H32_00915): preprotein translocase subunit YajC [K03210]
- secA (H3H32_28550): preprotein translocase subunit SecA [K03070; EC 7.4.2.8]
- ftsY (H3H32_31855): signal recognition particle-docking protein FtsY [K03110]
- ffh (H3H32_27350): signal recognition particle protein [K03106; EC 3.6.5.4]
- H3H32_17035: phospholipase C, phosphocholine-specific [K01114; EC 3.1.4.3]

The pathway described above: Quorum sensing - Spirosoma foliorum
KEGG pathway sfol02024
Class: Cellular Processes > Cellular community - prokaryotes

Quorum sensing (QS) is a regulatory system that allows bacteria to share information about cell density and adjust gene expression accordingly. All QS bacteria produce and release chemical signal molecules called autoinducers (AIs) that increase in concentration as a function of cell density. The most commonly studied AIs belong to one of the following three categories: acylated homoserine lactones, also referred to as AI-1, used by Gram-negative bacteria; peptide signals, used by Gram-positive bacteria; and AI-2, used by both Gram-negative and Gram-positive bacteria. QS can be divided into at least 4 steps: production of AIs by the bacterial cell; release of AIs, either actively or passively, into the surrounding environment; recognition of AIs by specific receptors; and leading to changes in gene regulation once they exceed a threshold concentration. The processes controlled by QS include virulence, competence, conjugation, antibiotic production, motility, sporulation, and biofilm formation.
